Phenylpropanoid biosynthesis in Candida dubliniensis (strain CD36 / ATCC MYA-646 / CBS 7987 / NCPF 3949 / NRRL Y-17841)
Subsystem of Path2Models BMID000000140230, a genome-scale metabolic model of Candida dubliniensis (strain CD36 / ATCC MYA-646 / CBS 7987 / NCPF 3949 / NRRL Y-17841). It holds 1 reaction and 1 gene.
The model assigns no subsystems; reactions are grouped by the KEGG pathway of their KEGG reaction, so a group may be only a fragment of its pathway. Arrows are two-way because the pipeline did not curate directions.

reaction | equation | compartment | EC | gene rule | PMID
beta-D-Glucosyl-2-coumarinate glucohydrolase | H2O + cis-beta-D-glucosyl-2-hydroxycinnamate <=> cis-2-coumarate + D-glucopyranose | intracellular | 3.2.1.21 | BGL22 [CD36_34710] | -